Protein lipoylation via endogenous pathway in Streptomyces afghaniensis 772

Class: Protein modification. Proteins placed by automatic annotation (unreviewed entries).

Sub-pathway: protein N(6)-(lipoyl)lysine from octanoyl-[acyl-carrier-protein]
Step 1 of 2: lipoyl(octanoyl) transferase (EC 2.3.1.181). Genes: lipB (STAFG_5544, S4ML71)
  octanoyl-[ACP] + L-lysyl-[protein] = N(6)-octanoyl-L-lysyl-[protein] + holo-[ACP] + H(+) [RHEA:17665]
Step 2 of 2: lipoyl synthase (EC 2.8.1.8). Genes: lipA (STAFG_5545, S4MUL5)
  [[Fe-S] cluster scaffold protein carrying a second [4Fe-4S](2+) cluster] + N(6)-octanoyl-L-lysyl-[protein] + 2 oxidized [2Fe-2S]-[ferredoxin] + 2 S-adenosyl-L-methionine + 4 H(+) = [[Fe-S] cluster scaffold protein] + N(6)-[(R)-dihydrolipoyl]-L-lysyl-[protein] + 4 Fe(3+) + 2 hydrogen sulfide + 2 5'-deoxyadenosine + 2 L-methionine + 2 reduced [2Fe-2S]-[ferredoxin] [RHEA:16585]
